XMP biosynthesis via de novo pathway in Vagococcus coleopterorum

Class: Purine metabolism. Proteins placed by automatic annotation (unreviewed entries).

Sub-pathway: XMP from IMP
Step 1 of 1: IMP dehydrogenase (EC 1.1.1.205). Genes: guaB (G7081_02285, A0A6G8ALY5)
  IMP + NAD(+) + H2O = XMP + NADH + H(+) [RHEA:11708]
